Isoleucine, leucine, valine biosynthesis in Oscillatoria nigro-viridis PCC 7112

Genome GCF_000317475.1 (Cyanobacteriota); 10 of 11 orthologous groups present.

- IlvA, Threonine deaminase (COG1171; EC 4.3.1.19): OSC7112_RS19050 (WP_263053624.1, 510 aa), OSC7112_RS24315 (WP_015178385.1, 321 aa)
- IlvB, Acetolactate synthase large subunit (COG0028; EC 2.2.1.6): OSC7112_RS00625 (WP_015174103.1, 545 aa), OSC7112_RS04845 (WP_015174849.1, 611 aa)
- IlvH, Acetolactate synthase small subunit (COG0440; EC 2.2.1.6): OSC7112_RS04985 (WP_041622928.1, 172 aa)
- IlvC, Ketol-acid reductoisomerase (COG0059; EC 1.1.1.86): OSC7112_RS10390 (WP_015175858.1, 332 aa)
- IlvD, Dihydroxyacid dehydratase (COG0129; EC 4.2.1.9): OSC7112_RS29270 (WP_015179301.1, 561 aa)
- LeuA, Isopropylmalate synthase (COG0119; EC 2.3.3.13): OSC7112_RS03045 (WP_015174514.1, 546 aa), OSC7112_RS17355 (WP_041622592.1, 556 aa)
- LeuC, 3-isopropylmalate dehydratase large subunit (COG0065; EC 4.2.1.33): OSC7112_RS16920 (WP_015177045.1, 440 aa)
- LeuD, 3-isopropylmalate dehydratase small subunit (COG0066; EC 4.2.1.33): OSC7112_RS26390 (WP_015178747.1, 182 aa)
- IlvE, Branched-chain amino acid aminotransferase (COG0115; EC 2.6.1.42): OSC7112_RS19430 (WP_015177503.1, 304 aa)
- AspB, Alanine aminotransferase (COG0436; EC 2.6.1.2): OSC7112_RS01260 (WP_015174217.1, 389 aa), OSC7112_RS08395 (WP_015175497.1, 388 aa), OSC7112_RS10905 (WP_015175955.1, 394 aa), OSC7112_RS16650 (WP_015176997.1, 412 aa), OSC7112_RS17085 (WP_015177074.1, 410 aa)
Not found in this genome: TyrB (COG1448)
